Organism: Aphis glycines. Proteins placed by automatic annotation (unreviewed entries).

Sub-pathway: L-kynurenine from L-tryptophan
Step 1 of 2: tryptophan 2,3-dioxygenase (EC 1.13.11.11). Genes: AGLY_005248 (A0A6G0TXH7)
  L-tryptophan + O2 = N-formyl-L-kynurenine [RHEA:24536]

Pathway: L-tryptophan degradation via kynurenine pathway (amino-acid degradation) in Aphis glycines.
